Pathway: O-Antigen repeat unit biosynthesis - Methylovulum psychrotolerans
KEGG pathway mpsy00542
Organism: Methylovulum psychrotolerans (Prokaryotes > Bacteria > other Gammaproteobacteria > Methylovulum)
Genes are placed on KEGG's reference pathway by orthology. The organism may not use every step.
Class: Metabolism > Glycan biosynthesis and metabolism

O-antigen is a repetitive glycan polymer synthesized as the most variable part in the lipopolysaccharide (LPS) biosynthesis (map00541). Structural diversity of O-antigen repeat units results from genetic diversity as summarized here for completely sequenced Escherichia coli genomes, many of which are for pathogenic strains.

## Genes
wecA (CEK71_06155): undecaprenyl-phosphate alpha-N-acetylglucosaminyl 1-phosphate transferase [K02851; EC 2.7.8.33, 2.7.8.35]
